O-Antigen nucleotide sugar biosynthesis - Candidatus Fermentimicrarchaeum limneticum
KEGG pathway flt00541
Organism: Candidatus Fermentimicrarchaeum limneticum (Prokaryotes > Archaea > Microcaldota > Fermentimicrarchaeum)
Genes are placed on KEGG's reference pathway by orthology. The organism may not use every step.
Class: Metabolism > Glycan biosynthesis and metabolism

dTDP-L-Rha biosynthesis, Glc-1P => dTDP-L-Rha (module M00793, partly present):
1) D-Glucose 1-phosphate => dTDP-glucose. dTTP + D-Glucose 1-phosphate <=> Diphosphate + dTDP-glucose (R02328, EC 2.7.7.24). Catalysed by glucose-1-phosphate thymidylyltransferase: Sv326_1267; UDP-N-acetylglucosamine diphosphorylase / glucose-1-phosphate thymidylyltransferase / UDP-N-acetylgalactosamine diphosphorylase / glucosamine-1-phosphate N-acetyltransferase / galactosamine-1-phosphate N-acetyltransferase: Sv326_0194.
2) dTDP-glucose => dTDP-4-oxo-6-deoxy-D-glucose. dTDP-glucose <=> dTDP-4-oxo-6-deoxy-D-glucose + H2O (R06513, EC 4.2.1.46). Catalysed by dTDP-glucose 4,6-dehydratase: Sv326_1271.
3) dTDP-4-oxo-6-deoxy-D-glucose => dTDP-4-dehydro-beta-L-rhamnose. Reaction R06514. No gene is listed for this step.
4) dTDP-4-dehydro-beta-L-rhamnose => dTDP-L-rhamnose. dTDP-L-rhamnose + NADP+ <=> dTDP-4-dehydro-beta-L-rhamnose + NADPH + H+ (R02777, EC 1.1.1.133). Catalysed by dTDP-4-dehydrorhamnose reductase: Sv326_1269.

GDP-D-Rha biosynthesis, GDP-Man => GDP-D-Rha (module M01018, partly present):
1) GDP-mannose => GDP-4-dehydro-6-deoxy-D-mannose. Reaction R00888. No gene is listed for this step.
2) GDP-4-dehydro-6-deoxy-D-mannose => GDP-6-deoxy-D-mannose. GDP-6-deoxy-D-mannose + NAD+ <=> GDP-4-dehydro-6-deoxy-D-mannose + NADH + H+ (R03397, EC 1.1.1.281). Catalysed by GDP-4-dehydro-6-deoxy-D-mannose reductase: Sv326_1260. Alternatively: GDP-6-deoxy-D-mannose + NADP+ <=> GDP-4-dehydro-6-deoxy-D-mannose + NADPH + H+ (R03399, EC 1.1.1.281). Catalysed by GDP-4-dehydro-6-deoxy-D-mannose reductase: Sv326_1260.

Further reactions:
  UDP-glucose => UDP-glucuronate. UDP-glucose + H2O + 2 NAD+ <=> UDP-glucuronate + 2 NADH + 2 H+ (R00286, EC 1.1.1.22). Catalysed by UDPglucose 6-dehydrogenase: Sv326_1279.
  CDP-4-dehydro-6-deoxy-D-glucose => CDP-4-dehydro-3,6-dideoxy-D-glucose. CDP-4-dehydro-3,6-dideoxy-D-glucose + NAD+ + H2O <=> CDP-4-dehydro-6-deoxy-D-glucose + NADH + H+ (R03391, EC 1.17.1.1). Catalysed by CDP-4-dehydro-6-deoxyglucose reductase, E1: Sv326_1268.
  CDP-4-dehydro-6-deoxy-D-glucose => CDP-4-dehydro-3,6-dideoxy-D-glucose. CDP-4-dehydro-3,6-dideoxy-D-glucose + NADP+ + H2O <=> CDP-4-dehydro-6-deoxy-D-glucose + NADPH + H+ (R03392, EC 1.17.1.1). Catalysed by CDP-4-dehydro-6-deoxyglucose reductase, E1: Sv326_1268.
  UDP-N-acetyl-alpha-D-glucosamine <=> UDP-N-acetyl-D-mannosamine (R00420, EC 5.1.3.14). Catalysed by UDP-N-acetylglucosamine 2-epimerase (non-hydrolysing): Sv326_0006.
  D-Mannose 1-phosphate <=> GDP-mannose. GTP + D-Mannose 1-phosphate <=> Diphosphate + GDP-mannose (R00885, EC 2.7.7.13). Catalysed by mannose-1-phosphate guanylyltransferase: Sv326_1151, Sv326_1277.
  N-Acetyl-alpha-D-glucosamine 1-phosphate => UDP-N-acetyl-alpha-D-glucosamine. UTP + N-Acetyl-alpha-D-glucosamine 1-phosphate <=> Diphosphate + UDP-N-acetyl-alpha-D-glucosamine (R00416, EC 2.7.7.23). Catalysed by UDP-N-acetylglucosamine diphosphorylase / glucose-1-phosphate thymidylyltransferase / UDP-N-acetylgalactosamine diphosphorylase / glucosamine-1-phosphate N-acetyltransferase / galactosamine-1-phosphate N-acetyltransferase: Sv326_0194.
